L-methionine biosynthesis via salvage pathway in Mariniblastus fucicola

Class: Amino-acid biosynthesis. Proteins placed by automatic annotation (unreviewed entries).

Sub-pathway: L-methionine from S-methyl-5-thio-alpha-D-ribose 1-phosphate
Step 1 of 6: S-methyl-5-thioribose-1-phosphate isomerase (EC 5.3.1.23). Genes: mtnA (MFFC18_12200, A0A5B9P508)
  5-(methylsulfanyl)-alpha-D-ribose 1-phosphate = 5-(methylsulfanyl)-D-ribulose 1-phosphate [RHEA:19989]
Step 2 of 6: methylthioribulose 1-phosphate dehydratase (EC 4.2.1.109). Genes: mtnB (MFFC18_45440, A0A5B9PQN2)
  5-(methylsulfanyl)-D-ribulose 1-phosphate = 5-methylsulfanyl-2,3-dioxopentyl phosphate + H2O [RHEA:15549]
Step 3 of 6: acireductone synthase (EC 3.1.3.77). Genes: mtnC (MFFC18_46630, A0A5B9PQI2)
  5-methylsulfanyl-2,3-dioxopentyl phosphate + H2O = 1,2-dihydroxy-5-(methylsulfanyl)pent-1-en-3-one + phosphate [RHEA:21700]
Step 5 of 6: acireductone dioxygenase (Fe(2+)-requiring) (EC 1.13.11.54); acireductone dioxygenase (Ni(2+)-requiring) (EC 1.13.11.53). Genes: mtnD (MFFC18_46610, A0A5B9PGK4)
  1,2-dihydroxy-5-(methylsulfanyl)pent-1-en-3-one + O2 = 4-methylsulfanyl-2-oxobutanoate + formate + 2 H(+) [RHEA:24504]
  1,2-dihydroxy-5-(methylsulfanyl)pent-1-en-3-one + O2 = 3-(methylsulfanyl)propanoate + CO + formate + 2 H(+) [RHEA:14161]
